131111.13 (emmamglass/PATHGENN): Glycerolipid metabolism
Organism: Schaalia turicensis
5 reactions and 9 genes.
The model file names no subsystems; reactions are grouped by the subsystem or pathway that their identifiers have in BiGG, VMH, KEGG or MetaCyc, so a group may be only a fragment of its pathway.
Gene identifiers with a prefix, such as erl:AOC36_10260, appear to be sequence matches in KEGG and can belong to other species.

1. Monoacylglycerol Acylhydrolase, EC 3.1.1.23, 3.1.1.79
   Glyceride + H2O ⇌ Carboxylic acid + H+ + Glycerol  (cytosol)
   Genes: erl:AOC36_10260 or has:Halsa_0899 or hau:Haur_2956

2. ATP:glycerol 3-phosphotransferase, EC 2.7.1.30
   Glycerol + ATP ⇌ ADP + H+ + Glycerol-3-phosphate  (cytosol)
   Genes: ard:AXF14_06890

3. Sn-Glycerol-3-Phosphate Phosphohydrolase, EC 3.1.3.21
   Glycerol-3-phosphate + H2O → Glycerol + Phosphate  (cytosol)
   Genes: soo:FBF35_04930

4. Acyl-Coa:1,2-Diacyl-Sn-Glycerol O-Acyltransferase, EC 2.3.1.20
   Triglyceride + CoA ⇌ Acyl-CoA + 1,2-Diacyl-sn-glycerol  (cytosol)
   Genes: psuu:Psuf_090640

5. ATP:1,2-diacylglycerol 3-phosphotransferase, EC 2.7.1.107
   1,2-Diacyl-sn-glycerol + ATP ⇌ 1,2-diacyl-sn-glycerol 3-phosphate + ADP + H+  (cytosol)
   Genes: soo:FBF35_03810 or apr:Apre_0330 or amy:ADJ76_08135